A KEGG organism pathway
Organism: Ancylobacter polymorphus (Prokaryotes > Bacteria > Alphaproteobacteria > Ancylobacter)
Genes are placed on KEGG's reference pathway by orthology. The organism may not use every step.

## Reactions
L-Selenocysteine => L-Alanine + Hydrogen selenide. L-Selenocysteine + Reduced acceptor <=> Hydrogen selenide + L-Alanine + Acceptor (R03599, EC 4.4.1.16). Catalysed by cysteine desulfurase / selenocysteine lyase: K9D25_18155.
Hydrogen selenide => Selenophosphoric acid. ATP + Hydrogen selenide + H2O <=> AMP + Selenophosphoric acid + Orthophosphate (R03595, EC 2.7.9.3). Catalysed by selenide, water dikinase: selD (K9D25_07170).
L-Seryl-tRNA(Sec) + Selenophosphoric acid => L-Selenocysteinyl-tRNA(Sec). L-Seryl-tRNA(Sec) + Selenophosphoric acid <=> L-Selenocysteinyl-tRNA(Sec) + Orthophosphate (R08219, EC 2.9.1.1). Catalysed by L-seryl-tRNA(Ser) seleniumtransferase: selA (K9D25_07135).
Selenate => Adenylyl selenate. ATP + Selenate <=> Diphosphate + Adenylyl selenate (R04929, EC 2.7.7.4). Catalysed by bifunctional enzyme CysN/CysC: cysN (K9D25_05975); sulfate adenylyltransferase subunit 2: cysD (K9D25_05980).
L-Selenocystathionine => Selenohomocysteine. L-Selenocystathionine + H2O <=> Selenohomocysteine + Ammonia + Pyruvate (R04941, EC 4.4.1.13). Catalysed by cysteine-S-conjugate beta-lyase: metC (K9D25_17930).
Selenohomocysteine => L-Selenomethionine. Selenohomocysteine + 5-Methyltetrahydropteroyltri-L-glutamate <=> L-Selenomethionine + Tetrahydropteroyltri-L-glutamate (R09365, EC 2.1.1.13). Catalysed by 5-methyltetrahydrofolate--homocysteine methyltransferase: metH (K9D25_13315).
L-Selenomethionine => Selenomethionyl-tRNA(Met). ATP + L-Selenomethionine + tRNA(Met) <=> AMP + Diphosphate + Selenomethionyl-tRNA(Met) (R04773, EC 6.1.1.10). Catalysed by methionyl-tRNA synthetase: metG (K9D25_15305).
Selenate => Selenite. Selenite + H2O + Ferricytochrome c <=> Selenate + Ferrocytochrome c (R07229, EC 1.97.1.9). Catalysed by putative selenate reductase molybdopterin-binding subunit: K9D25_07680.
Selenite => Hydrogen selenide. Hydrogen selenide + 3 NADP+ + 3 H2O <=> Selenite + 3 NADPH + 5 H+ (R03596, EC 1.8.1.9). Catalysed by thioredoxin reductase (NADPH): trxB (K9D25_13100).
Methylselenic acid => Methaneselenol. 2 NADPH + 2 H+ + Methylselenic acid <=> 2 NADP+ + 2 H2O + Methaneselenol (R09372, EC 1.8.1.9). Catalysed by thioredoxin reductase (NADPH): trxB.

The pathway described above: Selenocompound metabolism - Ancylobacter polymorphus
KEGG pathway apol00450
Class: Metabolism > Metabolism of other amino acids
